# Thiamine metabolism - Methanoculleus bourgensis MAB1
KEGG pathway mema00730
Organism: Methanoculleus bourgensis MAB1 (Prokaryotes > Archaea > Methanobacteriota > Methanoculleus)
Derived from the reference map by orthology, which does not show that the pathway is active here.
Class: Metabolism > Metabolism of cofactors and vitamins

## Thiamine biosynthesis, archaea, AIR (+ NAD+) => TMP/TPP (module M00896, complete in this genome)
1. Glycine + NAD+ => ADP-5-ethyl-4-methylthiazole-2-carboxylate. NAD+ + Glycine + Hydrogen sulfide <=> Nicotinamide + ADP-5-ethyl-4-methylthiazole-2-carboxylate + 3 H2O (R12026, EC 2.4.2.59). Catalysed by sulfide-dependent adenosine diphosphate thiazole synthase: MMAB1_1869.
2. ADP-5-ethyl-4-methylthiazole-2-carboxylate => 2-(2-Carboxy-4-methylthiazol-5-yl)ethyl phosphate. Reaction R10711. No gene is listed for this step.
3. New starting compound: Aminoimidazole ribotide => 4-Amino-2-methyl-5-(phosphooxymethyl)pyrimidine. Aminoimidazole ribotide + S-Adenosyl-L-methionine <=> 4-Amino-2-methyl-5-(phosphooxymethyl)pyrimidine + 5'-Deoxyadenosine + L-Methionine + Formate + CO (R03472, EC 4.1.99.17). Catalysed by phosphomethylpyrimidine synthase: thiC (MMAB1_3407).
4. 4-Amino-2-methyl-5-(phosphooxymethyl)pyrimidine => 4-Amino-5-hydroxymethyl-2-methylpyrimidine diphosphate. ATP + 4-Amino-2-methyl-5-(phosphooxymethyl)pyrimidine <=> ADP + 4-Amino-5-hydroxymethyl-2-methylpyrimidine diphosphate (R04509, EC 2.7.4.7). Catalysed by hydroxymethylpyrimidine/phosphomethylpyrimidine kinase: thiD (MMAB1_1331).
5. 4-Amino-5-hydroxymethyl-2-methylpyrimidine diphosphate + 2-(2-Carboxy-4-methylthiazol-5-yl)ethyl phosphate => Thiamin monophosphate. 4-Amino-5-hydroxymethyl-2-methylpyrimidine diphosphate + 2-(2-Carboxy-4-methylthiazol-5-yl)ethyl phosphate <=> Thiamin monophosphate + Diphosphate + CO2 (R10712, EC 2.5.1.3). Catalysed by thiamine-phosphate pyrophosphorylase: thiE (MMAB1_0190); thiamine-phosphate diphosphorylase: MMAB1_1466.
6. Thiamin monophosphate => Thiamin diphosphate. ATP + Thiamin monophosphate <=> ADP + Thiamin diphosphate (R00617, EC 2.7.4.16). Catalysed by thiamine-monophosphate kinase: hypE (MMAB1_0552).

## Thiamine salvage pathway, HMP/HET => TMP (module M00899, complete in this genome)
1. 5-(2-Hydroxyethyl)-4-methylthiazole => 4-Methyl-5-(2-phosphooxyethyl)thiazole. ATP + 5-(2-Hydroxyethyl)-4-methylthiazole <=> ADP + 4-Methyl-5-(2-phosphooxyethyl)thiazole (R04448, EC 2.7.1.50). Catalysed by hydroxyethylthiazole kinase: thiM (MMAB1_0191).
2. New starting compound: 4-Amino-5-hydroxymethyl-2-methylpyrimidine => 4-Amino-2-methyl-5-(phosphooxymethyl)pyrimidine. ATP + 4-Amino-5-hydroxymethyl-2-methylpyrimidine <=> ADP + 4-Amino-2-methyl-5-(phosphooxymethyl)pyrimidine (R03471, EC 2.7.1.49). Catalysed by hydroxymethylpyrimidine/phosphomethylpyrimidine kinase: thiD.
3. 4-Amino-2-methyl-5-(phosphooxymethyl)pyrimidine => 4-Amino-5-hydroxymethyl-2-methylpyrimidine diphosphate. Reaction R04509 (thiD), as in step 4 of module M00896.
4. 4-Amino-5-hydroxymethyl-2-methylpyrimidine diphosphate + 4-Methyl-5-(2-phosphooxyethyl)thiazole => Thiamin monophosphate. 4-Amino-5-hydroxymethyl-2-methylpyrimidine diphosphate + 4-Methyl-5-(2-phosphooxyethyl)thiazole <=> Diphosphate + Thiamin monophosphate (R03223, EC 2.5.1.3). Catalysed by thiamine-phosphate pyrophosphorylase: thiE; thiamine-phosphate diphosphorylase: MMAB1_1466.

## Further reactions
Adenylyl-[sulfur-carrier protein] => Thiocarboxy-[sulfur-carrier protein]. [Enzyme]-S-sulfanylcysteine + Adenylyl-[sulfur-carrier protein] + Reduced acceptor <=> AMP + Thiocarboxy-[sulfur-carrier protein] + [Enzyme]-cysteine + Acceptor (R07461, EC 2.8.1.4). Catalysed by tRNA uracil 4-sulfurtransferase: thiI (MMAB1_1092).
Thiamin diphosphate => Thiamin monophosphate. Thiamin diphosphate + H2O <=> Thiamin monophosphate + Orthophosphate (R00615, EC 3.6.1.15). Catalysed by nucleoside-triphosphatase: MMAB1_1847.
Thiamin diphosphate => Thiamin triphosphate. Thiamin diphosphate + ADP <=> Thiamin triphosphate + AMP (R11319, EC 2.7.4.3). Catalysed by adenylate kinase: adkA (MMAB1_2188).
[Enzyme]-cysteine + L-Cysteine => [Enzyme]-S-sulfanylcysteine. [Enzyme]-cysteine + L-Cysteine <=> [Enzyme]-S-sulfanylcysteine + L-Alanine (R07460, EC 2.8.1.7). Catalysed by cysteine desulfurase: MMAB1_0587, iscS (MMAB1_1725), MMAB1_3414.

## Modules complete in this genome
Thiamine biosynthesis, archaea, AIR (+ NAD+) => TMP/TPP (M00896)
Thiamine salvage pathway, HMP/HET => TMP (M00899)
